Galactose metabolism in Blastomonas ursincola

Class: Carbohydrate metabolism. Proteins placed by automatic annotation (unreviewed entries).

Member: UDP-glucose 4-epimerase (EC 5.1.3.2). Genes: galE (FG486_17895, A0A7V8RGU6)
  UDP-alpha-D-glucose = UDP-alpha-D-galactose [RHEA:22168]
